Organism: Aegilops tauschii
Source: MapMan bin assignment (PLAZA 5.0)

Genes assigned to this bin (2):
- AET1Gv20932800
- AET3Gv20062900

MapMan bin: Nutrient uptake > phosphorus assimilation > phosphate homeostasis > E2 ubiquitin-conjugating protein (PHO2)
Identifier: 25.3.3.1
Parent bin: Nutrient uptake > phosphorus assimilation > phosphate homeostasis
